Path2Models BMID000000141556: Biotin metabolism
Organism: Bradyrhizobium sp. S23321
10 reactions and 23 genes.
The model assigns no subsystems; reactions are grouped by the KEGG pathway of their KEGG reaction, so a group may be only a fragment of its pathway. Arrows are two-way because the pipeline did not curate directions.

- H(+) + AMP + Holo-[carboxylase] ⇌ biotinyl-5'-AMP + Apo-[carboxylase] in the intracellular. Biotinyl-5'-AMP:apo-[carboxylase] ligase (AMP-forming) (EC 6.3.4.10, 6.3.4.11, 6.3.4.15, 6.3.4.9), encoded by S23_32780. KEGG R05145.
- H(+) + ATP + biotin ⇌ diphosphate(3-) + biotinyl-5'-AMP in the intracellular. biotin:CoA ligase (AMP-forming) (EC 6.2.1.11, 6.3.4.10, 6.3.4.11, 6.3.4.15, 6.3.4.9), encoded by S23_32780. KEGG R01074.
- H(+) + NADPH + 3-Ketoglutaryl-[acp] methyl ester ⇌ NADP(+) + 3-Hydroxyglutaryl-[acp] methyl ester in the intracellular. 3-hydroxyglutaryl-[acp]-methyl-ester:NADP+ oxidoreductase (EC 1.1.1.100), encoded by S23_06890 or S23_08970 or S23_09040 or S23_10650 or S23_14920 or S23_26180 or S23_41750 or S23_42340 or S23_43210 or S23_52530 or S23_55430 or S23_63450 or S23_65650. KEGG R10116.
- H2O + Enoylglutaryl-[acp] methyl ester ⇌ 3-Hydroxyglutaryl-[acp] methyl ester in the intracellular. 3-hydroxyglutaryl-[acp]-methyl-ester hydro-lyase (EC 4.2.1.59), encoded by S23_33370 or S23_44390. KEGG R10117.
- H(+) + NADPH + Enoylglutaryl-[acp] methyl ester ⇌ NADP(+) + Glutaryl-[acp] methyl ester in the intracellular. glutaryl-[acp]-methyl-ester:NADP+ oxidoreductase (EC 1.3.1.10), encoded by S23_00580 or S23_53350. KEGG R10118.
- CO(2) + holo-[acyl-carrier protein] + 3-Ketopimeloyl-[acp] methyl ester ⇌ carboxyacetyl-[acyl-carrier protein] + Glutaryl-[acp] methyl ester in the intracellular. glutaryl-[acp]-methyl-ester:malonyl-[acyl-carrier protein] C-acyltransferase (decarboxylating) (EC 2.3.1.179, 2.3.1.41), encoded by S23_00590 or S23_41730 or S23_44400 or S23_44410 or S23_54560. KEGG R10119.
- CO(2) + holo-[acyl-carrier protein] + 3-Ketoglutaryl-[acp] methyl ester ⇌ carboxyacetyl-[acyl-carrier protein] + Malonyl-[acp] methyl ester in the intracellular. malonyl-[acyl-carrier protein]-methyl-ester:malonyl-[acyl-carrier protein] C-acyltransferase (EC 2.3.1.179, 2.3.1.41), encoded by S23_00590 or S23_41730 or S23_44400 or S23_44410 or S23_54560. KEGG R10115.
- H(+) + NADPH + 3-Ketopimeloyl-[acp] methyl ester ⇌ NADP(+) + 3-Hydroxypimeloyl-[acp] methyl ester in the intracellular. 3-hydroxypimeloyl-[acp]-methyl-ester:NADP+ oxidoreductase (EC 1.1.1.100), encoded by S23_06890 or S23_08970 or S23_09040 or S23_10650 or S23_14920 or S23_26180 or S23_41750 or S23_42340 or S23_43210 or S23_52530 or S23_55430 or S23_63450 or S23_65650. KEGG R10120.
- H2O + Enoylpimeloyl-[acp] methyl ester ⇌ 3-Hydroxypimeloyl-[acp] methyl ester in the intracellular. 3-hydroxypimeloyl-[acp]-methyl-ester hydro-lyase (EC 4.2.1.59), encoded by S23_33370 or S23_44390. KEGG R10121.
- H(+) + NADPH + Enoylpimeloyl-[acp] methyl ester ⇌ Pimelyl-[acyl-carrier protein] methyl ester + NADP(+) in the intracellular. pimelyl-[acyl-carrier protein]-methyl-ester:NADP+ oxidoreductase (EC 1.3.1.10), encoded by S23_00580 or S23_53350. KEGG R10122.

Genes: S23_32780, S23_06890, S23_08970, S23_09040, S23_10650, S23_14920, S23_26180, S23_41750, S23_42340, S23_43210, S23_52530, S23_55430, S23_63450, S23_65650, S23_33370, S23_44390, S23_00580, S23_53350, S23_00590, S23_41730, S23_44400, S23_44410, S23_54560